Nicotinate and nicotinamide metabolism in Corynebacterium lowii
Subsystem of 1544413.3 (emmamglass/ProbioticsAndWomensHealth), a genome-scale metabolic model of Corynebacterium lowii. It holds 14 reactions and 19 genes.
The model file names no subsystems; reactions are grouped by the subsystem or pathway that their identifiers have in BiGG, VMH, KEGG or MetaCyc, so a group may be only a fragment of its pathway.
The model names genes by KEGG entries, such as bih:BIP78_1623. These are probably homologs, not this organism's own genes.

- NAD + H2O => Nicotinamide ribonucleotide + AMP + 2 H+ in the cytosol. NAD diphosphatase (EC 3.6.1.22, 3.6.1.9), encoded by mpa:MAP_3299c.
- H2O + Nicotinamide ribonucleotide <=> N-Ribosylnicotinamide + Phosphate in the cytosol. Nicotinamide ribonucleotide phosphohydrolase (EC 3.1.3.5), encoded by bih:BIP78_1623 or cku:UL82_09800 or scya:EJ357_42125 or bln:Blon_2163.
- Phosphate + N-Ribosylnicotinamide <=> Nicotinamide + H+ + Ribose 1-phosphate in the cytosol. N-Ribosylnicotinamide:orthophosphate ribosyltransferase (EC 2.4.2.1), encoded by chm:B842_08330.
- H2O + Nicotinamide <=> NH3 + Niacin in the cytosol. Nicotinamidase (EC 3.5.1.19, 3.5.1.4), encoded by cmd:B841_10590.
- Nicotinate D-ribonucleoside + Phosphate <=> H+ + Niacin + Ribose 1-phosphate in the cytosol. Nicotinate D-ribonucleoside:orthophosphate ribosyltransferase (EC 2.4.2.1), encoded by chm:B842_08330.
- PPi + Nicotinate ribonucleotide <=> PRPP + Niacin in the cytosol. Nicotinate Phosphoribosyltransferase (EC 2.4.2.11), encoded by chn:A605_11600 or aaxa:NCTC10138_01451.
- H2O + N-Ribosylnicotinamide => beta-D-Ribofuranose + H+ + Nicotinamide in the cytosol. N-ribosylnicotinamide ribohydrolase (EC 3.2.2.-, 3.2.2.1), encoded by cgx:SB89_13345 or cgl:NCgl1902 or chn:A605_10090.
- H2O + Nicotinamide ribonucleotide <=> NH3 + Nicotinate ribonucleotide in the cytosol. Nicotinamide-D-ribonucleotide amidohydrolase (EC 3.5.1.42), encoded by cted:CTEST_07905.
- Deamido-NAD + H2O <=> AMP + Nicotinate ribonucleotide + 2 H+ in the cytosol. Deamino-NAD+ nucleotidohydrolase (EC 3.6.1.22, 3.6.1.9), encoded by mpa:MAP_3299c.
- H2O + Nicotinate ribonucleotide => Nicotinate D-ribonucleoside + Phosphate in the cytosol. Nicotinate D-ribonucleotide phosphohydrolase (EC 3.1.3.5), encoded by bih:BIP78_1623 or cku:UL82_09800 or scya:EJ357_42125 or bln:Blon_2163.
- ATP + Nicotinate ribonucleotide => PPi + Deamido-NAD in the cytosol. Atp:Nicotinamide-Nucleotide Adenylyltransferase, Nucleus (EC 2.7.7.1, 2.7.7.18), encoded by vpe:Varpa_5680 or mul:MUL_3692 or cfk:CFRA_09000.
- ATP + NH3 + Deamido-NAD => NAD + PPi + AMP + 2 H+ in the cytosol. Nad(+) Synthetase (EC 6.3.1.5, 6.3.5.1), encoded by cted:CTEST_10845.
- ATP + Nicotinamide ribonucleotide <=> NAD + PPi in the cytosol. Atp:Nicotinamide-Nucleotide Adenylyltransferase, Nucleus (EC 2.7.7.1, 2.7.7.18), encoded by vpe:Varpa_5680 or mul:MUL_3692 or cfk:CFRA_09000.
- ATP + NAD <=> NADP + ADP + H+ in the cytosol. Rxnbwi-19.X (EC 2.7.1.23), encoded by cfk:CFRA_06185 or afs:AFR_33235.

Genes: mpa:MAP_3299c, cfk:CFRA_06185, afs:AFR_33235, bih:BIP78_1623, cku:UL82_09800, scya:EJ357_42125, bln:Blon_2163, cted:CTEST_07905, chm:B842_08330, vpe:Varpa_5680, mul:MUL_3692, cfk:CFRA_09000, cted:CTEST_10845, cgx:SB89_13345, cgl:NCgl1902, chn:A605_10090, cmd:B841_10590, chn:A605_11600, aaxa:NCTC10138_01451